Thiamine diphosphate biosynthesis in Alteribacter lacisalsi

Class: Cofactor biosynthesis. Proteins placed by automatic annotation (unreviewed entries).

Sub-pathway: 4-methyl-5-(2-phosphoethyl)-thiazole from 5-(2-hydroxyethyl)-4-methylthiazole
Step 1 of 1: hydroxyethylthiazole kinase (EC 2.7.1.50). Genes: thiM (CR205_04400, A0A2W0HD19)
  5-(2-hydroxyethyl)-4-methylthiazole + ATP = 4-methyl-5-(2-phosphooxyethyl)-thiazole + ADP + H(+) [RHEA:24212]

Sub-pathway: thiamine phosphate from 4-amino-2-methyl-5-diphosphomethylpyrimidine and 4-methyl-5-(2-phosphoethyl)-thiazole
Step 1 of 1: thiamine phosphate synthase (EC 2.5.1.3). Genes: thiE (CR205_10740, A0A2W0HPI2)
  4-methyl-5-(2-phosphooxyethyl)-thiazole + 4-amino-2-methyl-5-(diphosphooxymethyl)pyrimidine + H(+) = thiamine phosphate + diphosphate [RHEA:22328]
  2-(2-carboxy-4-methylthiazol-5-yl)ethyl phosphate + 4-amino-2-methyl-5-(diphosphooxymethyl)pyrimidine + 2 H(+) = thiamine phosphate + CO2 + diphosphate [RHEA:47848]
  2-[(2R,5Z)-2-carboxy-4-methylthiazol-5(2H)-ylidene]ethyl phosphate + 4-amino-2-methyl-5-(diphosphooxymethyl)pyrimidine + 2 H(+) = thiamine phosphate + CO2 + diphosphate [RHEA:47844]
Step 1 of 1: thiamine phosphate synthase (EC 2.5.1.3). Genes: thiE (CR205_04390, A0A2W0HVW6)
  2-[(2R,5Z)-2-carboxy-4-methylthiazol-5(2H)-ylidene]ethyl phosphate + 4-amino-2-methyl-5-(diphosphooxymethyl)pyrimidine + 2 H(+) = thiamine phosphate + CO2 + diphosphate [RHEA:47844]
  4-methyl-5-(2-phosphooxyethyl)-thiazole + 4-amino-2-methyl-5-(diphosphooxymethyl)pyrimidine + H(+) = thiamine phosphate + diphosphate [RHEA:22328]
  2-(2-carboxy-4-methylthiazol-5-yl)ethyl phosphate + 4-amino-2-methyl-5-(diphosphooxymethyl)pyrimidine + 2 H(+) = thiamine phosphate + CO2 + diphosphate [RHEA:47848]

Sub-pathway: thiamine diphosphate from thiamine phosphate
Step 1 of 1: thiamine-phosphate kinase (EC 2.7.4.16). Genes: thiL (CR205_11395, A0A2W0HRZ7)
  thiamine phosphate + ATP = thiamine diphosphate + ADP [RHEA:15913]

Not placed at a step:
Member: glycine oxidase (EC 1.4.3.19). Genes: thiO (CR205_10755, A0A2W0HN63)
  glycine + O2 + H2O = glyoxylate + H2O2 + NH4(+) [RHEA:11532]
Member: tRNA uracil 4-sulfurtransferase (EC 2.8.1.4). Genes: thiI (CR205_00915, A0A2W0HB74)
  [ThiI sulfur-carrier protein]-S-sulfanyl-L-cysteine + a uridine in tRNA + 2 reduced [2Fe-2S]-[ferredoxin] + ATP + H(+) = [ThiI sulfur-carrier protein]-L-cysteine + a 4-thiouridine in tRNA + 2 oxidized [2Fe-2S]-[ferredoxin] + AMP + diphosphate [RHEA:24176]
  [ThiS sulfur-carrier protein]-C-terminal Gly-Gly-AMP + S-sulfanyl-L-cysteinyl-[cysteine desulfurase] + AH2 = [ThiS sulfur-carrier protein]-C-terminal-Gly-aminoethanethioate + L-cysteinyl-[cysteine desulfurase] + A + AMP + 2 H(+) [RHEA:43340]
Member: thiazole synthase (EC 2.8.1.10). Genes: thiG (CR205_10750, A0A2W0HAY2)
  [ThiS sulfur-carrier protein]-C-terminal-Gly-aminoethanethioate + 2-iminoacetate + 1-deoxy-D-xylulose 5-phosphate = [ThiS sulfur-carrier protein]-C-terminal Gly-Gly + 2-[(2R,5Z)-2-carboxy-4-methylthiazol-5(2H)-ylidene]ethyl phosphate + 2 H2O + H(+) [RHEA:26297]
Member: aminopyrimidine aminohydrolase (EC 3.5.99.2). Genes: tenA (CR205_10365, A0A2W0HYT1)
  4-amino-5-aminomethyl-2-methylpyrimidine + H2O = 4-amino-5-hydroxymethyl-2-methylpyrimidine + NH4(+) [RHEA:31799]
  thiamine + H2O = 5-(2-hydroxyethyl)-4-methylthiazole + 4-amino-5-hydroxymethyl-2-methylpyrimidine + H(+) [RHEA:17509]
